Phosphatidylinositol signaling system - Yamadazyma tenuis
KEGG pathway cten04070
Organism: Yamadazyma tenuis (Eukaryotes > Fungi > Ascomycetes > Pichiomycetes)
Genes are placed on KEGG's reference pathway by orthology. The organism may not use every step.
Class: Environmental Information Processing > Signal transduction

Reactions
myo-Inositol + CDP-diacylglycerol => 1-Phosphatidyl-D-myo-inositol. CDP-diacylglycerol + myo-Inositol <=> CMP + 1-Phosphatidyl-D-myo-inositol (R01802, EC 2.7.8.11). Catalysed by CDP-diacylglycerol--inositol 3-phosphatidyltransferase: pis1 (18247628).
1-Phosphatidyl-D-myo-inositol => 1,2-Diacyl-sn-glycerol + Inositol 1-phosphate. 1-Phosphatidyl-D-myo-inositol + H2O <=> Inositol 1-phosphate + 1,2-Diacyl-sn-glycerol (R03332, EC 3.1.4.11). Catalysed by phosphatidylinositol phospholipase C, delta: PLC1 (18245794).
Phosphatidate => CDP-diacylglycerol. CTP + Phosphatidate <=> Diphosphate + CDP-diacylglycerol (R01799, EC 2.7.7.41). Catalysed by phosphatidate cytidylyltransferase: CDS1 (18246699).
1-Phosphatidyl-D-myo-inositol => 1-Phosphatidyl-1D-myo-inositol 4-phosphate. ATP + 1-Phosphatidyl-D-myo-inositol <=> ADP + 1-Phosphatidyl-1D-myo-inositol 4-phosphate (R03361, EC 2.7.1.67). Catalysed by phosphatidylinositol 4-kinase A: STT4 (18245809); phosphatidylinositol 4-kinase B: PIKA (18247497).
1-Phosphatidyl-D-myo-inositol 4,5-bisphosphate => D-myo-Inositol 1,4,5-trisphosphate + 1,2-Diacyl-sn-glycerol. 1-Phosphatidyl-D-myo-inositol 4,5-bisphosphate + H2O <=> D-myo-Inositol 1,4,5-trisphosphate + 1,2-Diacyl-sn-glycerol (R03435, EC 3.1.4.11). Catalysed by phosphatidylinositol phospholipase C, delta: PLC1.
1D-myo-Inositol 1,3,4,6-tetrakisphosphate => 1D-myo-Inositol 1,3,4,5,6-pentakisphosphate. ATP + 1D-myo-Inositol 1,3,4,6-tetrakisphosphate <=> ADP + 1D-myo-Inositol 1,3,4,5,6-pentakisphosphate (R03478, EC 2.7.1.140). Catalysed by inositol-polyphosphate multikinase: IPK2 (18246264).
1D-myo-Inositol 1,3,4,5,6-pentakisphosphate => Phytic acid. Phytic acid + ADP <=> 1D-myo-Inositol 1,3,4,5,6-pentakisphosphate + ATP (R05202, EC 2.7.1.158). Catalysed by inositol-pentakisphosphate 2-kinase: IPK1 (18245987).
Phytic acid => 1-Diphosinositol pentakisphosphate. ATP + Phytic acid <=> ADP + 1-Diphosinositol pentakisphosphate (R05799, EC 2.7.4.24). Catalysed by inositol-hexakisphosphate/diphosphoinositol-pentakisphosphate 1-kinase: AFL1 (18248946).
1-Diphosinositol pentakisphosphate => 1D-myo-Inositol 1,5-bis(diphosphate) 2,3,4,6-tetrakisphosphate. ATP + 1-Diphosinositol pentakisphosphate <=> ADP + 1D-myo-Inositol 1,5-bis(diphosphate) 2,3,4,6-tetrakisphosphate (R10548, EC 2.7.4.21). Catalysed by inositol-hexakisphosphate 5-kinase: KCS1 (18250317).
Phytic acid => 5-PP-InsP5. ATP + Phytic acid <=> ADP + 5-PP-InsP5 (R09087, EC 2.7.4.21). Catalysed by inositol-hexakisphosphate 5-kinase: KCS1.
5-PP-InsP5 => 1D-myo-Inositol 1,5-bis(diphosphate) 2,3,4,6-tetrakisphosphate. ATP + 5-PP-InsP5 <=> ADP + 1D-myo-Inositol 1,5-bis(diphosphate) 2,3,4,6-tetrakisphosphate (R08964, EC 2.7.4.24). Catalysed by inositol-hexakisphosphate/diphosphoinositol-pentakisphosphate 1-kinase: AFL1.
1D-myo-Inositol 1,3,4,5-tetrakisphosphate => 1D-myo-Inositol 1,3,4,5,6-pentakisphosphate. ATP + 1D-myo-Inositol 1,3,4,5-tetrakisphosphate <=> ADP + 1D-myo-Inositol 1,3,4,5,6-pentakisphosphate (R10953, EC 2.7.1.151). Catalysed by inositol-polyphosphate multikinase: IPK2.
D-myo-Inositol 1,4,5-trisphosphate => 1D-myo-Inositol 1,4,5,6-tetrakisphosphate. ATP + D-myo-Inositol 1,4,5-trisphosphate <=> ADP + 1D-myo-Inositol 1,4,5,6-tetrakisphosphate (R05800, EC 2.7.1.151). Catalysed by inositol-polyphosphate multikinase: IPK2.
1D-myo-Inositol 1,4,5,6-tetrakisphosphate => 1D-myo-Inositol 1,3,4,5,6-pentakisphosphate. ATP + 1D-myo-Inositol 1,4,5,6-tetrakisphosphate <=> ADP + 1D-myo-Inositol 1,3,4,5,6-pentakisphosphate (R05801, EC 2.7.1.151). Catalysed by inositol-polyphosphate multikinase: IPK2.
1-Phosphatidyl-D-myo-inositol 4,5-bisphosphate => 1-Phosphatidyl-1D-myo-inositol 4-phosphate. 1-Phosphatidyl-D-myo-inositol 4,5-bisphosphate + H2O <=> 1-Phosphatidyl-1D-myo-inositol 4-phosphate + Orthophosphate (R04404, EC 3.1.3.36). Catalysed by synaptojanin: INP51 (18250229), syj1 (18250460).
1-Phosphatidyl-D-myo-inositol => 1-Phosphatidyl-1D-myo-inositol 3-phosphate. ATP + 1-Phosphatidyl-D-myo-inositol <=> ADP + 1-Phosphatidyl-1D-myo-inositol 3-phosphate (R03362, EC 2.7.1.137). Catalysed by phosphatidylinositol 3-kinase: VPS34 (18250814).
1-Phosphatidyl-1D-myo-inositol 3-phosphate => 1-Phosphatidyl-1D-myo-inositol 3,5-bisphosphate. ATP + 1-Phosphatidyl-1D-myo-inositol 3-phosphate <=> ADP + 1-Phosphatidyl-1D-myo-inositol 3,5-bisphosphate (R05802, EC 2.7.1.150). Catalysed by 1-phosphatidylinositol-3-phosphate 5-kinase: FAB1 (18248680).
1-Phosphatidyl-1D-myo-inositol 3,5-bisphosphate => 1-Phosphatidyl-1D-myo-inositol 5-phosphate. 1-Phosphatidyl-1D-myo-inositol 3,5-bisphosphate + H2O <=> 1-Phosphatidyl-1D-myo-inositol 5-phosphate + Orthophosphate (R10928, EC 3.1.3.95). Catalysed by myotubularin-related protein 6/7/8: YMR1 (18248987).
Phosphatidylinositol-3,4,5-trisphosphate => 1-Phosphatidyl-1D-myo-inositol 3,4-bisphosphate. Phosphatidylinositol-3,4,5-trisphosphate + H2O <=> 1-Phosphatidyl-1D-myo-inositol 3,4-bisphosphate + Orthophosphate (R09827, EC 3.1.3.36). Catalysed by synaptojanin: INP51, syj1.
1-Phosphatidyl-1D-myo-inositol 4-phosphate => 1,2-Diacyl-sn-glycerol + 1D-myo-Inositol 1,4-bisphosphate. 1-Phosphatidyl-1D-myo-inositol 4-phosphate + H2O <=> 1D-myo-Inositol 1,4-bisphosphate + 1,2-Diacyl-sn-glycerol (R10952, EC 3.1.4.11). Catalysed by phosphatidylinositol phospholipase C, delta: PLC1.
1-Phosphatidyl-1D-myo-inositol 4-phosphate => 1-Phosphatidyl-D-myo-inositol. 1-Phosphatidyl-1D-myo-inositol 4-phosphate + H2O <=> 1-Phosphatidyl-D-myo-inositol + Orthophosphate (R11680, EC 3.1.3.-). Catalysed by phosphatidylinositol 4-phosphatase: SAC1 (18246251).
1-Phosphatidyl-D-myo-inositol => 1-Phosphatidyl-1D-myo-inositol 5-phosphate. ATP + 1-Phosphatidyl-D-myo-inositol <=> ADP + 1-Phosphatidyl-1D-myo-inositol 5-phosphate (R10951, EC 2.7.1.150). Catalysed by 1-phosphatidylinositol-3-phosphate 5-kinase: FAB1.

Other genes on the map
CMD1 (18248632): calmodulin [K02183]
PKC1 (18250308): Serine\/threonine kinase [K02677; EC 2.7.11.13]
